Bacterial invasion of epithelial cells - Octopus sinensis (East Asian common octopus)
KEGG pathway osn05100
Organism: Octopus sinensis (East Asian common octopus) (Eukaryotes > Animals > other Protostomes > Mollusks)
Projected from a reference pathway through KEGG orthologs, so not all of it need apply to this organism.
Class: Human Diseases > Infectious disease: bacterial

## Interactions and regulation (reference wiring, genes placed by orthology)
- Key: -> activation, -| inhibition, => induced expression, =| repressed expression, --- binding, -+- dissociation, ..> indirect effect, -/- lost interaction, ... state change.
- 115210347 [CTNNB1] is linked to 115232414 [CTNNA] (relation type not given)
- 115221506 [CBL] ubiquitinates 115222585 [MET]
- 115229745 [SRC] -> 115225813 [CTTN]; 115215232 [PTK2]
- 115225813 [CTTN] -> 115227813 [DNM1_3]
- 115219627 [ITGB1]/115225785 [ITGB1] -> 115222698 [ILK]
- 115222698 [ILK] phosphorylates 115224206 [PXN]
- 115224206 [PXN] -> 115214120 [ACTB_G1] group (115214120 [ACTB_G1], 115214121 [ACTB_G1], 115215241 [ACTB_G1], 115230652 [ACTB_G1], 115230924 [ACTB_G1], 115232513 [ACTB_G1])
- 115223514 [PIK3R1_2_3]/115217858 [PIK3CA_B_D]/115224776 [PIK3CA_B_D] -> 115224447 [CDC42]
- 115224447 [CDC42] -> 115221330 [WASL]
- 115221330 [WASL] -> 115216964 [ACTR2] group (115216964 [ACTR2], 115209058 [ACTR3], 115215184 [ARPC5], 115209219 [ARPC4], 115228438 [ARPC3], 115228441 [ARPC3], 115230746 [ARPC3], 115211693 [ARPC1A_B], 115225774 [ARPC2])
- 115216964 [ACTR2] group -> 115214120 [ACTB_G1] group
- 115211886 [CRK] -> 115231934 [DOCK1]
- 115231934 [DOCK1] -> 115213915 [RAC1]/115223491 [RAC1]/115228232 [RAC1]
- 115217011 [RHOA]/115227753 [RHOA]/118761347 [RHOA] -> 115214120 [ACTB_G1] group
- 115214348 [VCL] -> 115214120 [ACTB_G1] group

## Genes
- 115210347: catenin beta [K02105]
- 115232414: catenin alpha-2-like isoform X1 [K05691]
- 115222585: hepatocyte growth factor receptor [K05099; EC 2.7.10.1]
- 115223514: phosphatidylinositol 3-kinase regulatory subunit alpha isoform X1 [K02649]
- 115217858: phosphatidylinositol 4,5-bisphosphate 3-kinase catalytic subunit beta isoform isoform X2 [K00922; EC 2.7.1.153]
- 115224776: LOW QUALITY PROTEIN: phosphatidylinositol 4,5-bisphosphate 3-kinase catalytic subunit alpha isoform-like [K00922; EC 2.7.1.153]
- 115211886: adapter molecule Crk [K04438]
- 115231934: dedicator of cytokinesis protein 1 isoform X1 [K13708]
- 115224447: cdc42 homolog [K04393]
- 115213915: ras-related C3 botulinum toxin substrate 2 [K04392]
- 115223491: ras-related C3 botulinum toxin substrate 1 [K04392]
- 115228232: rac-like GTP-binding protein RAC9 [K04392]
- 115221330: neural Wiskott-Aldrich syndrome protein isoform X3 [K23612]
- 115216964: actin-related protein 2 [K17260]
- 115209058: actin-related protein 3 [K18584]
- 115211693: actin-related protein 2/3 complex subunit 1A [K05757]
- 115225774: actin-related protein 2/3 complex subunit 2 [K05758]
- 115228438: actin-related protein 2/3 complex subunit 3-like [K05756]
- 115228441: uncharacterized protein LOC115228441 [K05756]
- 115230746: actin-related protein 2/3 complex subunit 3 [K05756]
- 115209219: actin-related protein 2/3 complex subunit 4 [K05755]
- 115215184: actin-related protein 2/3 complex subunit 5-C [K05754]
- 115214120: actin, cytoplasmic [K05692]
- 115214121: actin, cytoplasmic [K05692]
- 115215241: actin, cytoplasmic-like [K05692]
- 115230652: actin-5C-like [K05692]
- 115230924: actin-2-like [K05692]
- 115232513: actin, adductor muscle [K05692]
- 115224723: septin-2 isoform X2 [K16942]
- 115222482: LOW QUALITY PROTEIN: septin-11-like [K16939]
- 115221506: E3 ubiquitin-protein ligase CBL-B isoform X1 [K04707; EC 2.3.2.27]
- 115216284: SHC-transforming protein 1 [K06279]
- 115227813: dynamin-1 isoform X1 [K01528; EC 3.6.5.5]
- 115215887: clathrin light chain B isoform X2 [K04645]
- 115212844: clathrin heavy chain 1 isoform X1 [K04646]
- 115227151: clathrin heavy chain 1-like [K04646]
- 115213142: caveolin-3-like [K12959]
- 115225813: src substrate cortactin isoform X3 [K06106]
- 115229745: spermatocyte protein spe-8-like [K05704; EC 2.7.10.2]
- 115215232: focal adhesion kinase 1 isoform X3 [K05725; EC 2.7.10.2]
- 115224206: transforming growth factor beta-1-induced transcript 1 protein isoform X3 [K05760]
- 115219627: integrin beta-PS [K05719]
- 115225785: integrin beta-1-like isoform X2 [K05719]
- 115222698: integrin-linked protein kinase isoform X1 [K06272; EC 2.7.11.1]
- 115224805: mitotic spindle assembly checkpoint protein MAD2B [K13728]
- 115217011: ras-like GTP-binding protein RHO [K04513]
- 115227753: rho-related GTP-binding protein RhoB-like [K04513]
- 118761347: GTP-binding protein rho4-like [K04513]
- 115214348: vinculin isoform X2 [K05700]
